Organism: Homo sapiens

Components:
- IRAK2 (Interleukin-1 receptor-associated kinase-like 2, UniProt O43187)
- TRAF6 (TNF receptor-associated factor 6, UniProt Q9Y4K3)

hu.MAP: huMAP3_09006.1
Evidence: machine learning method evidence used in automatic assertion (ECO:0008004)

Complex: Predicted complex IRAK2-TRAF6
Complex Portal accession: CPX-11097